Lipid metabolism > glycerolipid metabolism > phosphatidate biosynthesis
Physcomitrium patens, MapMan bin assignment (MapMan store resource 542)

Identifier: 5.2.1
Parent bin: Lipid metabolism > glycerolipid metabolism
Child terms with annotated genes: Lipid metabolism > glycerolipid metabolism > phosphatidate biosynthesis > plastidial phosphatidate biosynthesis (4); Lipid metabolism > glycerolipid metabolism > phosphatidate biosynthesis > endoplasmic reticulum phosphatidate biosynthesis (14); Lipid metabolism > glycerolipid metabolism > phosphatidate biosynthesis > mitochondrial lysophosphatidate biosynthesis (3); Lipid metabolism > glycerolipid metabolism > phosphatidate biosynthesis > diacylglycerol kinase (3); Lipid metabolism > glycerolipid metabolism > phosphatidate biosynthesis > lyso-glycerophospholipid acyltransferase (1)

Lipid metabolism > glycerolipid metabolism > phosphatidate biosynthesis > plastidial phosphatidate biosynthesis (4):
pp3c1_10090v3.1, pp3c7_2970v3.1, pp3c2_32750v3.1, pp3c2_20500v3.1

Lipid metabolism > glycerolipid metabolism > phosphatidate biosynthesis > endoplasmic reticulum phosphatidate biosynthesis (14):
- pp3c11_16130v3.1
- pp3c11_26030v3.1
- pp3c14_5980v3.1
- pp3c20_9340v3.1
- pp3c24_16880v3.1
- pp3c2_18040v3.1
- pp3c5_1510v3.1
- pp3c5_2710v3.1
- pp3c6_18010v3.1
- pp3c6_29200v3.1
- pp3c6_29290v3.1
- pp3c7_7840v3.1
- pp3c8_17260v3.1
- pp3c8_21680v3.1

Lipid metabolism > glycerolipid metabolism > phosphatidate biosynthesis > mitochondrial lysophosphatidate biosynthesis (3):
pp3c2_18040v3.1, pp3c5_1510v3.1, pp3c6_29200v3.1

Lipid metabolism > glycerolipid metabolism > phosphatidate biosynthesis > diacylglycerol kinase (3):
- pp3c15_10130v3.1
- pp3c3_10140v3.1
- pp3c9_3890v3.1

Lipid metabolism > glycerolipid metabolism > phosphatidate biosynthesis > lyso-glycerophospholipid acyltransferase (1):
- pp3c5_26280v3.1
